L-arginine biosynthesis in Fusarium culmorum

Class: Amino-acid biosynthesis. Proteins placed by automatic annotation (unreviewed entries).

Sub-pathway: N(2)-acetyl-L-ornithine from L-glutamate
Step 1 of 4: amino-acid N-acetyltransferase (EC 2.3.1.1). Genes: FCULG_00004700 (A0A2T4H9B6)
  L-glutamate + acetyl-CoA = N-acetyl-L-glutamate + CoA + H(+) [RHEA:24292]
Step 1 of 4: amino-acid N-acetyltransferase (EC 2.3.1.1); glutamate N-acetyltransferase (EC 2.3.1.35). Genes: FCULG_00001523 (A0A2T4GQW6)
  L-glutamate + acetyl-CoA = N-acetyl-L-glutamate + CoA + H(+) [RHEA:24292]
  N(2)-acetyl-L-ornithine + L-glutamate = N-acetyl-L-glutamate + L-ornithine [RHEA:15349]
Step 2 of 4: acetylglutamate kinase (EC 2.7.2.8). Genes: FCULG_00002119 (A0A2T4GQJ3)
  N-acetyl-L-glutamate + ATP = N-acetyl-L-glutamyl 5-phosphate + ADP [RHEA:14629]

Not placed at a step:
Other members. Genes: FCULG_00001526 (A0A2T4GL52), FCULG_00000331 (A0A2T4GNB0), FCULG_00007518 (A0A2T4H081), FCULG_00004725 (A0A2T4H9D2), FCULG_00004304 (A0A2T4HAG2)
